A KEGG organism pathway
Organism: Sphingobium xenophagum (Prokaryotes > Bacteria > Alphaproteobacteria > Sphingobium)
Projected from a reference pathway through KEGG orthologs, so not all of it need apply to this organism.

Genes
- mfd (CJD35_14050): transcription-repair coupling factor [K03723; EC 5.6.2.4]
- CJD35_10800: excinuclease ABC subunit A [K03701]
- CJD35_12520: excinuclease ABC subunit A [K03701]
- CJD35_18205: excinuclease ABC subunit A [K03701]
- CJD35_21320: excinuclease ABC subunit A [K03701]
- CJD35_03570: excinuclease ABC subunit UvrB [K03702]
- CJD35_12165: excinuclease ABC subunit UvrC [K03703]
- CJD35_12270: DNA helicase II [K03657; EC 5.6.2.4]
- CJD35_07470: DNA polymerase I [K02335; EC 2.7.7.7]
- CJD35_01195: DNA ligase (NAD(+)) LigA [K01972; EC 6.5.1.2]

The pathway described above: Nucleotide excision repair - Sphingobium xenophagum
KEGG pathway shyd03420
Class: Genetic Information Processing > Replication and repair
